Vitamin B2 metabolism in Pediococcus acidilactici ERR2221293
Subsystem of AGORA2 Pediococcus acidilactici ERR2221293, a genome-scale metabolic model of Pediococcus acidilactici ERR2221293, version 2.01. It holds 9 reactions and 8 genes.
Reactions are grouped by the subsystem they have in other AGORA2 strains.

reaction | equation | compartment | EC | gene rule | PMID
DB4PS: 3,4-Dihydroxy-2-butanone-4-phosphate synthase | D-ribulose 5-phosphate(2-) -> 3,4-dihydroxy-2-butanone 4-phosphate + Formate + proton | cytoplasm | 4.1.99.12 | ERR2221293.contigs.RAST.CDS.1819 and ERR2221293.contigs.RAST.CDS.1819 | -
RBFSa: riboflavin synthase | 4-(1-D-Ribitylamino)-5-aminouracil + 3,4-dihydroxy-2-butanone 4-phosphate -> 6,7-Dimethyl-8-(1-D-ribityl)lumazine + 2 Water + hydrogenphosphate | cytoplasm | 2.5.1.9 | ERR2221293.contigs.RAST.CDS.1818 | -
RBFSb: riboflavin synthase | 2 6,7-Dimethyl-8-(1-D-ribityl)lumazine -> 4-(1-D-Ribitylamino)-5-aminouracil + Riboflavin | cytoplasm | 2.5.1.9 | ERR2221293.contigs.RAST.CDS.1820 | -
RBFK: Riboflavin Kinase | ATP + Riboflavin -> ADP + FMN + proton | cytoplasm | 2.7.1.26 | ERR2221293.contigs.RAST.CDS.1748 and ERR2221293.contigs.RAST.CDS.1748 | -
FMNAT: FMN Adenylyltransferase | ATP + FMN + proton -> Flavin adenine dinucleotide oxidized + Diphosphate | cytoplasm | 2.7.7.2 | ERR2221293.contigs.RAST.CDS.1748 and ERR2221293.contigs.RAST.CDS.1748 | -
GTPCII: GTP cyclohydrolase II | GTP + 3 Water -> 2,5-Diamino-6-hydroxy-4-(5-phosphoribosylamino)-pyrimidine + Formate + 2 proton + Diphosphate | cytoplasm | 3.5.4.25 | ERR2221293.contigs.RAST.CDS.1819 | -
DHPPDA: diaminohydroxyphosphoribosylaminopyrimidine deaminase | 2,5-Diamino-6-hydroxy-4-(5-phosphoribosylamino)-pyrimidine + Water + proton -> 5-Amino-6-(5-phosphoribosylamino)uracil + Ammonium | cytoplasm | 3.5.4.26 | ERR2221293.contigs.RAST.CDS.1821 and ERR2221293.contigs.RAST.CDS.1821 | -
APRAUR: 5-amino-6-(5-phosphoribosylamino)uracil reductase | 5-Amino-6-(5-phosphoribosylamino)uracil + proton + Nicotinamide adenine dinucleotide phosphate - reduced -> 5-Amino-6-(5-phosphoribitylamino)uracil + Nicotinamide adenine dinucleotide phosphate | cytoplasm | 1.1.1.193 | ERR2221293.contigs.RAST.CDS.1821 | -
GTPDPK: GTP diphosphokinase | ATP + GTP -> AMP + Guanosine 3-diphosphate 5-triphosphate + proton | cytoplasm | 2.7.6.5 | ERR2221293.contigs.RAST.CDS.1974 or ERR2221293.contigs.RAST.CDS.432 or ERR2221293.contigs.RAST.CDS.1063 | -

Genes: ERR2221293.contigs.RAST.CDS.1821, ERR2221293.contigs.RAST.CDS.1819, ERR2221293.contigs.RAST.CDS.1748, ERR2221293.contigs.RAST.CDS.1974, ERR2221293.contigs.RAST.CDS.432, ERR2221293.contigs.RAST.CDS.1063, ERR2221293.contigs.RAST.CDS.1818, ERR2221293.contigs.RAST.CDS.1820